CTP biosynthesis via de novo pathway in Aliiruegeria haliotis

Class: Pyrimidine metabolism. Proteins placed by automatic annotation (unreviewed entries).

Sub-pathway: UDP from UMP (UMPK route)
Step 1 of 1: UMP kinase (EC 2.7.4.22). Genes: pyrH (CLV78_101742, A0A2T0RZM9)
  UMP + ATP = UDP + ADP [RHEA:24400]

Sub-pathway: CTP from UDP
Step 2 of 2: CTP synthase (glutamine hydrolyzing) (EC 6.3.4.2). Genes: pyrG (CLV78_104223, A0A2T0RRF2)
  UTP + L-glutamine + ATP + H2O = CTP + L-glutamate + ADP + phosphate + 2 H(+) [RHEA:26426]
  L-glutamine + H2O = L-glutamate + NH4(+) [RHEA:15889]
  UTP + NH4(+) + ATP = CTP + ADP + phosphate + 2 H(+) [RHEA:16597]
